One subsystem of AGORA2 Enterobacter cloacae ERR2221157, a genome-scale metabolic model of Enterobacter cloacae ERR2221157, version 2.01: 7 reactions and 5 genes.

1. L-Arabinono-1,4-lactone lactonohydrolase, EC 3.1.1.15
   L-Arabinono-1,4-lactone + Water <-> L-Arabinonate + proton  (cytosol)
   Genes: ERR2221157.contigs.RAST.CDS.1696

2. L-ascorbate 6-phosphate lactonase, EC 3.1.1.-
   L-ascorbate-6-phosphate + Water -> 3-keto-L-gulonate-6-phosphate + proton  (cytosol)
   Genes: ERR2221157.contigs.RAST.CDS.445

3. galactarate dehydratase, EC 4.2.1.42
   D-Galactarate -> 5-Dehydro-4-deoxy-D-glucarate + Water  (cytosol)
   Genes: ERR2221157.contigs.RAST.CDS.2661

4. 5-dehydro-4-deoxyglucarate aldolase, EC 4.1.2.20
   5-Dehydro-4-deoxy-D-glucarate -> 2-Hydroxy-3-oxopropanoate + Pyruvate  (cytosol)
   Genes: ERR2221157.contigs.RAST.CDS.2664

5. 2-dehydro-3-deoxyglucarate aldolase (EC 4.1.2.20)
   2-Hydroxy-3-oxopropanoate + Pyruvate <-> 2-Dehydro-3-deoxy-D-glucarate  (cytosol)
   Genes: ERR2221157.contigs.RAST.CDS.2664

6. glucarate dehydratase, EC 4.2.1.40
   D-glucarate(2-) -> 5-Dehydro-4-deoxy-D-glucarate + Water  (cytosol)
   Genes: ERR2221157.contigs.RAST.CDS.3046

7. D-glucarate hydro-lyase, EC 4.2.1.40
   D-glucarate(2-) -> 2-Dehydro-3-deoxy-D-glucarate + Water  (cytosol)
   Genes: ERR2221157.contigs.RAST.CDS.3046

Genes: ERR2221157.contigs.RAST.CDS.2664, ERR2221157.contigs.RAST.CDS.1696, ERR2221157.contigs.RAST.CDS.445, ERR2221157.contigs.RAST.CDS.2661, ERR2221157.contigs.RAST.CDS.3046

Subsystem: Ascorbate and aldarate metabolism